One subsystem of Path2Models BMID000000141986, a genome-scale metabolic model of Entamoeba histolytica HM-1:IMSS: 7 reactions and 4 genes.
The model assigns no subsystems; reactions are grouped by the KEGG pathway of their KEGG reaction, so a group may be only a fragment of its pathway. Arrows are two-way because the pipeline did not curate directions.

reaction | equation | compartment | EC | gene rule | PMID
RXN-5341.c | H2O + linamarin <=> beta-D-glucose + 2-hydroxy-2-methylpropanenitrile | intracellular | 3.2.1.21 | EHI_007880 | -
RXN-9674.c | beta-D-glucose + (2R)-2-hydroxy-2-methylbutanenitrile <=> lotaustralin + H2O | intracellular | 3.2.1.21 | EHI_007880 | -
RXN-9588.c | H2O + dhurrin <=> beta-D-glucose + (S)-4-hydroxymandelonitrile | intracellular | 3.2.1.-, 3.2.1.21 | EHI_007880 | -
amygdalin beta-glucosidase | H2O + (R)-amygdalin <=> (R)-prunasin + D-glucopyranose | intracellular | 3.2.1.117, 3.2.1.21 | EHI_007880 | -
(R)-Prunasin beta-D-glucohydrolase | H2O + (R)-prunasin <=> mandelonitrile + D-glucopyranose | intracellular | 3.2.1.118, 3.2.1.21 | EHI_007880 | -
L-aspartate:ammonia ligase (AMP-forming) | H(+) + diphosphate(3-) + AMP + L-asparagine zwitterion <=> NH4(+) + ATP + L-aspartate(1-) | intracellular | 6.3.1.1, 6.3.5.4 | EHI_148470 or EHI_050740 or EHI_178920 | -
L-Asparagine amidohydrolase | NH4(+) + L-aspartate(1-) <=> L-asparagine zwitterion + H2O | intracellular | 3.5.1.1, 3.5.1.38, 3.5.5.4 | EHI_050740 or EHI_178920 or EHI_148470 | -

Subsystem: Cyanoamino acid metabolism